Organism: Streptomonospora salina. Proteins placed by automatic annotation (unreviewed entries).

Other members. Genes: HNR25_000773 (A0A841E2V0)

Pathway: L-phenylalanine degradation (amino-acid degradation) in Streptomonospora salina.
